# D-Amino acid metabolism - Aliarcobacter trophiarum
KEGG pathway atp00470
Organism: Aliarcobacter trophiarum (Prokaryotes > Bacteria > Campylobacterota > Aliarcobacter)
Genes are placed on KEGG's reference pathway by orthology. The organism may not use every step.
Class: Metabolism > Metabolism of other amino acids

Reactions
L-Alanine <=> D-Alanine (R00401, EC 5.1.1.1). Catalysed by alanine racemase: alr (ATR_1141).
D-Alanine => D-Alanyl-D-alanine. ATP + 2 D-Alanine <=> ADP + Orthophosphate + D-Alanyl-D-alanine (R01150, EC 6.3.2.4). Catalysed by D-alanine-D-alanine ligase: ddlA (ATR_0749).
D-Alanine => O-D-Alanyl-poly(ribitol phosphate). ATP + D-Alanine + Poly(ribitol phosphate) <=> AMP + Diphosphate + O-D-Alanyl-poly(ribitol phosphate) (R02718, EC 6.1.1.13). Catalysed by D-alanine--poly(phosphoribitol) ligase subunit 1: dltA (ATR_1178).
D-Glutamine => D-Glutamate. D-Glutamine + H2O <=> D-Glutamate + Ammonia (R01579, EC 3.5.1.2). Catalysed by phosphoribosylformylglycinamidine synthase subunit PurQ / glutaminase: purQ (ATR_0288).
D-Glutamate => UDP-N-acetylmuramoyl-L-alanyl-D-glutamate. ATP + UDP-N-acetylmuramoyl-L-alanine + D-Glutamate <=> ADP + Orthophosphate + UDP-N-acetylmuramoyl-L-alanyl-D-glutamate (R02783, EC 6.3.2.9). Catalysed by UDP-N-acetylmuramoylalanine--D-glutamate ligase: murD (ATR_1572).
L-Glutamate <=> D-Glutamate (R00260, EC 5.1.1.3). Catalysed by glutamate racemase: murI (ATR_0336).
meso-2,6-Diaminoheptanedioate => L-Lysine. meso-2,6-Diaminoheptanedioate <=> L-Lysine + CO2 (R00451, EC 4.1.1.20). Catalysed by diaminopimelate decarboxylase: lysA (ATR_0275).
